Organism: Actinomadura harenae. Proteins placed by automatic annotation (unreviewed entries).

Member: purine-nucleoside phosphorylase (EC 2.4.2.1). Genes: EBO15_24960 (A0A3M2LUK2)
  a purine 2'-deoxy-D-ribonucleoside + phosphate = a purine nucleobase + 2-deoxy-alpha-D-ribose 1-phosphate [RHEA:36431]

Pathway: purine nucleoside salvage (purine metabolism) in Actinomadura harenae.
